Dimethylallyl diphosphate biosynthesis in Geodermatophilus poikilotrophus

Class: Isoprenoid biosynthesis. Proteins placed by automatic annotation (unreviewed entries).

Sub-pathway: dimethylallyl diphosphate from (2E)-4-hydroxy-3-methylbutenyl diphosphate
Step 1 of 1: 4-hydroxy-3-methylbut-2-enyl diphosphate reductase (EC 1.17.7.4). Genes: ispH (SAMN04488546_4415, A0A1I0IH26)
  isopentenyl diphosphate + 2 oxidized [2Fe-2S]-[ferredoxin] + H2O = (2E)-4-hydroxy-3-methylbut-2-enyl diphosphate + 2 reduced [2Fe-2S]-[ferredoxin] + 2 H(+) [RHEA:24488]
  dimethylallyl diphosphate + 2 oxidized [2Fe-2S]-[ferredoxin] + H2O = (2E)-4-hydroxy-3-methylbut-2-enyl diphosphate + 2 reduced [2Fe-2S]-[ferredoxin] + 2 H(+) [RHEA:24825]

Sub-pathway: dimethylallyl diphosphate from isopentenyl diphosphate
Step 1 of 1: isopentenyl-diphosphate Delta-isomerase (EC 5.3.3.2). Genes: idi (SAMN04488546_2155, A0A1I0DU34)
  isopentenyl diphosphate = dimethylallyl diphosphate [RHEA:23284]
